Propanoate metabolism - Melitaea cinxia (Glanville fritillary)
KEGG pathway mcix00640
Organism: Melitaea cinxia (Glanville fritillary) (Eukaryotes > Animals > Insects > Lepidoptera)
Genes are placed on KEGG's reference pathway by orthology. The organism may not use every step.
Class: Metabolism > Carbohydrate metabolism

Malonate semialdehyde pathway, propanoyl-CoA => acetyl-CoA (module M00013, complete in this genome)
1. Propanoyl-CoA <=> Propenoyl-CoA. Electron-transferring flavoprotein + Propanoyl-CoA <=> Reduced electron-transferring flavoprotein + Propenoyl-CoA (R04432, EC 1.3.8.1). Catalysed by butyryl-CoA dehydrogenase: Arc42 (123663724). Alternatively: Propanoyl-CoA + Oxygen <=> Propenoyl-CoA + Hydrogen peroxide (R12356, EC 1.3.3.6). Catalysed by acyl-CoA oxidase: 123653393, Acox3 (123653634), 123655348, 123655359, 123655369, 123655379, ACOX1 (123666815).
2. Propenoyl-CoA <=> 3-Hydroxypropionyl-CoA. 3-Hydroxypropionyl-CoA <=> Propenoyl-CoA + H2O (R03045, EC 4.2.1.17). Catalysed by enoyl-CoA hydratase: Echs1 (123657113); enoyl-CoA hydratase / long-chain 3-hydroxyacyl-CoA dehydrogenase: Mtpalpha (123669487).
3. 3-Hydroxypropionyl-CoA => 3-Hydroxypropanoate. 3-Hydroxypropanoate + CoA <=> 3-Hydroxypropionyl-CoA + H2O (R03158, EC 3.1.2.4). Catalysed by 3-hydroxyisobutyryl-CoA hydrolase: Hibch (123655151).
4. 3-Hydroxypropanoate <=> 3-Oxopropanoate. 3-Hydroxypropanoate + NAD+ <=> 3-Oxopropanoate + NADH + H+ (R01608, EC 1.1.1.59). Catalysed by 3-hydroxyisobutyrate/3-hydroxypropionate dehydrogenase: hibadh (123656920).
5. 3-Oxopropanoate => Acetyl-CoA. 3-Oxopropanoate + CoA + NAD+ <=> Acetyl-CoA + CO2 + NADH + H+ (R00705, EC 1.2.1.18, 1.2.1.27). Catalysed by malonate-semialdehyde dehydrogenase (acetylating) / methylmalonate-semialdehyde dehydrogenase: 123661261. Alternatively: 3-Oxopropanoate + CoA + NADP+ <=> Acetyl-CoA + CO2 + NADPH + H+ (R00706, EC 1.2.1.18). Catalysed by malonate-semialdehyde dehydrogenase (acetylating) / methylmalonate-semialdehyde dehydrogenase: 123661261.

Further reactions
Propanoyl-CoA <=> Propionyladenylate. Propionyladenylate + CoA <=> AMP + Propanoyl-CoA (R00926, EC 6.2.1.1, 6.2.1.17). Catalysed by acetyl-CoA synthetase: AcCoAS (123668351); propionyl-CoA synthetase: 123663959.
Propionyladenylate <=> Propanoate. ATP + Propanoate <=> Diphosphate + Propionyladenylate (R01354, EC 6.2.1.1, 6.2.1.17). Catalysed by acetyl-CoA synthetase: AcCoAS; propionyl-CoA synthetase: 123663959.
Thiamin diphosphate + 2-Oxobutanoate => 2-(alpha-Hydroxypropyl)thiamine diphosphate. 2-Oxobutanoate + Thiamin diphosphate <=> 2-(alpha-Hydroxypropyl)thiamine diphosphate + CO2 (R10996, EC 1.2.4.4). Catalysed by 2-oxoisovalerate dehydrogenase E1 component subunit alpha: BckdhA (123658318); 2-oxoisovalerate dehydrogenase E1 component subunit beta: BckdhB (123655037).
2-(alpha-Hydroxypropyl)thiamine diphosphate + Enzyme N6-(lipoyl)lysine <=> Enzyme N6-(S-propyldihydrolipoyl)lysine + Thiamin diphosphate (R10997, EC 1.2.4.4). Catalysed by 2-oxoisovalerate dehydrogenase E1 component subunit alpha: BckdhA; 2-oxoisovalerate dehydrogenase E1 component subunit beta: BckdhB.
Enzyme N6-(S-propyldihydrolipoyl)lysine => Enzyme N6-(dihydrolipoyl)lysine + Propanoyl-CoA. Propanoyl-CoA + Enzyme N6-(dihydrolipoyl)lysine <=> CoA + Enzyme N6-(S-propyldihydrolipoyl)lysine (R10998, EC 2.3.1.168). Catalysed by 2-oxoisovalerate dehydrogenase E2 component (dihydrolipoyl transacylase): Dbct (123654641).
Enzyme N6-(dihydrolipoyl)lysine => Enzyme N6-(lipoyl)lysine. Enzyme N6-(dihydrolipoyl)lysine + NAD+ <=> Enzyme N6-(lipoyl)lysine + NADH + H+ (R07618, EC 1.8.1.4). Catalysed by dihydrolipoyl dehydrogenase: DLDH (123654288).
beta-Alanine <=> 3-Oxopropanoate. beta-Alanine + 2-Oxoglutarate <=> 3-Oxopropanoate + L-Glutamate (R00908, EC 2.6.1.19). Catalysed by 4-aminobutyrate aminotransferase / (S)-3-amino-2-methylpropionate transaminase: Gabat (123653551).
Acetyl-CoA => Malonyl-CoA. ATP + Acetyl-CoA + HCO3- <=> ADP + Orthophosphate + Malonyl-CoA (R00742, EC 6.4.1.2). Catalysed by acetyl-CoA carboxylase / biotin carboxylase 1: ACC (123668303).
(S)-Methylmalonate semialdehyde => Propanoyl-CoA. (S)-Methylmalonate semialdehyde + CoA + NAD+ <=> Propanoyl-CoA + CO2 + NADH + H+ (R00935, EC 1.2.1.27). Catalysed by malonate-semialdehyde dehydrogenase (acetylating) / methylmalonate-semialdehyde dehydrogenase: 123661261.
Succinate <=> Succinyl-CoA. GTP + Succinate + CoA <=> GDP + Orthophosphate + Succinyl-CoA (R00432, EC 6.2.1.4). Catalysed by succinyl-CoA synthetase alpha subunit: Scsalpha1 (123663820); succinyl-CoA synthetase beta subunit: ScsbetaG (123660636), ScsbetaA (123664720).
2-Hydroxybutanoic acid <=> 2-Oxobutanoate. 2-Hydroxybutanoic acid + NAD+ <=> 2-Oxobutanoate + NADH + H+ (R01000, EC 1.1.1.27). Catalysed by L-lactate dehydrogenase: Ldh (123668749).

Modules complete in this genome
Malonate semialdehyde pathway, propanoyl-CoA => acetyl-CoA (M00013)
